One subsystem of ccrgem Chondrus 1.3, a genome-scale metabolic model of Chondrus crispus: 3 reactions and 3 genes.

reaction | equation | compartment | EC | gene rule | PMID
(S)-3-Hydroxy-3-methylglutaryl-CoA acetoacetate-lyase | (S)-3-hydroxy-3-methylglutaryl-CoA → acetyl-CoA + acetoacetate | cytosol | - | CHC_T00004158001_1 | -
L-Leucine:2-oxoglutarate aminotransferase | L-leucine + 2-oxoglutarate ⇌ 4-methyl-2-oxopentanoate + L-glutamate | cytosol | - | CHC_T00003864001_1 | -
4-methyl-2-oxopentanoate dehydrogenase (acylating) | NAD+ + 4-methyl-2-oxopentanoate + CoA → CO2 + isovaleryl-CoA + NADH | cytosol | - | CHC_T00010287001_1 | -

Genes: CHC_T00004158001_1, CHC_T00003864001_1, CHC_T00010287001_1

Subsystem: L-leucine degradation I